Organism: Penicillium steckii. Proteins placed by automatic annotation (unreviewed entries).

Member: molybdopterin synthase sulfurtransferase (EC 2.8.1.11); molybdopterin-synthase adenylyltransferase (EC 2.7.7.80). Genes: uba4 (PENSTE_c005G01875, A0A1V6TJK6)
  [molybdopterin-synthase sulfur-carrier protein]-C-terminal Gly-Gly-AMP + S-sulfanyl-L-cysteinyl-[cysteine desulfurase] + AH2 = [molybdopterin-synthase sulfur-carrier protein]-C-terminal-Gly-aminoethanethioate + L-cysteinyl-[cysteine desulfurase] + A + AMP + 2 H(+) [RHEA:48612]
  [molybdopterin-synthase sulfur-carrier protein]-C-terminal Gly-Gly + ATP + H(+) = [molybdopterin-synthase sulfur-carrier protein]-C-terminal Gly-Gly-AMP + diphosphate [RHEA:43616]
Member: tRNA carboxymethyluridine synthase (EC 2.3.1.311). Genes: PENSTE_c009G00838 (A0A1V6T9S4)
  uridine(34) in tRNA + acetyl-CoA + S-adenosyl-L-methionine + H2O = 5-(carboxymethyl)uridine(34) in tRNA + 5'-deoxyadenosine + L-methionine + CoA + 2 H(+) [RHEA:61020]
Other members. Genes: NCS6 (PENSTE_c018G00364, A0A1V6SWL0), URM1 (PENSTE_c012G06869, A0A1V6T3U5), PENSTE_c012G01680 (A0A1V6T4F3), PENSTE_c012G10157 (A0A1V6T5B5), PENSTE_c011G08224 (A0A1V6T6D5), NCS2 (PENSTE_c004G00541, A0A1V6TMM3), PENSTE_c002G08913 (A0A1V6TT69), PENSTE_c001G07332 (A0A1V6TYH0)

Pathway: 5-methoxycarbonylmethyl-2-thiouridine-tRNA biosynthesis (trna modification) in Penicillium steckii.
